Serine biosynthesis in Paracrocinitomix mangrovi GM2-3-6-6

Genome GCF_019740355.2 (Bacteroidota); 3 of 4 orthologous groups present.

- SerA, Phosphoglycerate dehydrogenase (COG0111; EC 1.1.1.95): K6119_RS04455 (WP_221835764.1, 320 aa), K6119_RS05830 (WP_221836512.1, 317 aa)
- SerC, Phosphoserine aminotransferase (COG1932; EC 2.6.1.52): K6119_RS04450 (WP_221835762.1, 357 aa)
- GlyA, Glycine/serine hydroxymethyltransferase (COG0112; EC 2.1.2.1): K6119_RS17670 (WP_221834977.1, 424 aa)
Not found in this genome: SerB (COG0560)
